MapMan bin: Phytohormone action > signalling peptides > NCRP (non-cysteine-rich-peptide) category > PNP-peptide activity
Species: Marchantia polymorpha
Database: MapMan bin assignment (PLAZA 5.0)
Identifier: 11.10.1.12
Parent bin: Phytohormone action > signalling peptides > NCRP (non-cysteine-rich-peptide) category
Child terms with annotated genes: Phytohormone action > signalling peptides > NCRP (non-cysteine-rich-peptide) category > PNP-peptide activity > PNP precursor polypeptide (7)

Phytohormone action > signalling peptides > NCRP (non-cysteine-rich-peptide) category > PNP-peptide activity > PNP precursor polypeptide (7):
Mapoly0057s0079, Mapoly0158s0002, Mapoly0218s0010, Mapoly0307s0001, Mapoly0307s0002, Mapoly0307s0003, Mapoly0535s0001
